Malonyl-CoA biosynthesis in Streptomyces populi

Class: Lipid metabolism. Proteins placed by automatic annotation (unreviewed entries).

Sub-pathway: malonyl-CoA from acetyl-CoA
Step 1 of 1: acetyl-CoA carboxytransferase (EC 2.1.3.15). Genes: CW362_08255 (A0A2I0SUD5)
  N(6)-carboxybiotinyl-L-lysyl-[protein] + acetyl-CoA = N(6)-biotinyl-L-lysyl-[protein] + malonyl-CoA [RHEA:54728]
